L-phenylalanine degradation in Anopheles gambiae

Class: Amino-acid degradation. Proteins placed by automatic annotation (unreviewed entries).

Sub-pathway: acetoacetate and fumarate from L-phenylalanine
Step 1 of 6: phenylalanine 4-monooxygenase (EC 1.14.16.1). Genes: 1276381 (A7UTU7)
  (6R)-L-erythro-5,6,7,8-tetrahydrobiopterin + L-phenylalanine + O2 = (4aS,6R)-4a-hydroxy-L-erythro-5,6,7,8-tetrahydrobiopterin + L-tyrosine [RHEA:20273]
Step 2 of 6: tyrosine transaminase (EC 2.6.1.5); aromatic-amino-acid transaminase (EC 2.6.1.57). Genes: 1271932 (Q7QF69)
  L-tyrosine + 2-oxoglutarate = 3-(4-hydroxyphenyl)pyruvate + L-glutamate [RHEA:15093]
Step 4 of 6: homogentisate 1,2-dioxygenase (EC 1.13.11.5). Genes: 1278983 (Q7PMI7)
  homogentisate + O2 = 4-maleylacetoacetate + H(+) [RHEA:15449]
Step 5 of 6: maleylacetoacetate isomerase (EC 5.2.1.2); glutathione transferase (EC 2.5.1.18). Genes: 1273066 (F5HKG1), gstZ1 (Q8MUQ5)
  4-maleylacetoacetate = 4-fumarylacetoacetate [RHEA:14817]
  RX + glutathione = an S-substituted glutathione + a halide anion + H(+) [RHEA:16437]
Step 6 of 6: fumarylacetoacetase (EC 3.7.1.2). Genes: 1276533 (Q7Q6F9)
  4-fumarylacetoacetate + H2O = acetoacetate + fumarate + H(+) [RHEA:10244]

Not placed at a step:
Other members. Genes: 1273066 (A0A1S4GGG6)
